A KEGG organism pathway
Organism: Chelonia mydas (green sea turtle) (Eukaryotes > Animals > Reptiles > Testudines)
Genes are placed on KEGG's reference pathway by orthology. The organism may not use every step.

Interactions and regulation (reference wiring, genes placed by orthology):
- Acetylcholine activates CHRM1 group (CHRM1, CHRM2, CHRM3, CHRM4, CHRM5).
- L-Adrenaline/L-Noradrenaline activates ADRA1A group (ADRA1A, ADRA1B, ADRA1D, ADRA2A, ADRA2B, ADRA2C, ADRB1, ADRB2, ADRB3).
- Dopamine activates DRD1 group (DRD1, DRD2, DRD3, DRD4, DRD5, 102945580 [DRD5]).
- GHRL activates GHSR/102931963 [GHSR].
- KISS1 activates KISS1R/102946740 [KISS1R].
- POMC activates MC2R group (MC2R, MC3R, MC4R, MC5R).
- F2 group (F2, PLG, GZMA, 102938872 [PRSS1_2_3], 102941070 [PRSS1_2_3], 102939319 [PRSS1_2_3], 102946884 [PRSS1_2_3], 102933533 [PRSS1_2_3], 102946432 [PRSS1_2_3], 122463746 [PRSS1_2_3], 102946952 [CTSG], 102932252 [CTSG], 102935119 [CTSG], 102936749 [CTSG], 102938128 [CTSG]) activates F2R group (F2R, F2RL1, F2RL2, F2RL3).
- UTS2/UTS2B activates UTS2R/102933692 [UTS2R]/102942841 [UTS2R].
- 102933516 [AVP] activates AVPR1A/AVPR1B/102931054 [AVPR2].
- Anandamide/2-Arachidonoylglycerol activates CNR1/CNR2.
- 2-Acetyl-1-alkyl-sn-glycero-3-phosphocholine activates PTAFR.
- CALCB group (CALCB, ADM, ADM2, IAPP) activates CALCR/CALCRL.
- CRH/UCN3/114020118 [CRH] activates CRHR2/102947829 [CRHR1].
- Calcitonin activates CALCR/CALCRL.
- LYPD6/LYPD6B activates CHRNA1 group (CHRNA1, CHRNA2, CHRNA3, CHRNA4, CHRNA5, CHRNA6, CHRNA7, CHRNA9, CHRNA10, CHRNB1, CHRNB2, CHRNB3, CHRNB4, CHRND, CHRNE, CHRNG, 102942875 [CHRNA7]).
- N-Acetylaspartylglutamate activates GRIN1 group (GRIN1, GRIN2A, GRIN2B, GRIN2C, GRIN2D, GRIN3A, GRIN3B).
- 4-Aminobutanoate activates GABRA2 group (GABRA2, GABRA4, GABRA6, GABRA1, GABRA3, GABRA5, GABRB1, GABRB2, GABRB3, GABRD, GABRG1, GABRG2, GABRG3, GABRP, GABRR3, GABRR2, GABRR1, GABRQ, 102938270 [GABRE], 102947945 [GABRP]).
- Acetylcholine activates CHRNA1 group.
- Serotonin activates HTR1E group (HTR1E, HTR1A, HTR1B, HTR1F, HTR1D, HTR2C, HTR2B, HTR2A, HTR4, HTR5A, HTR6, HTR7, 114021138 [HTR5], 102932460 [HTR7]).
- Histamine activates HRH1 group (HRH1, HRH2, HRH4, HRH3, 114021666 [HRH2], 102942673 [HRH3]).
- Tyramine/Tryptamine/Octopamine activates TAAR5 group (TAAR5, 102941723 [TAAR], 102941956 [TAAR], 102943203 [TAAR], 102943425 [TAAR], 102943642 [TAAR], 102943863 [TAAR], 102944080 [TAAR], 102944752 [TAAR], 102944972 [TAAR], 102945190 [TAAR], 102945419 [TAAR]).
- MLN activates MLNR.
- NMS activates NMUR1/NMUR2.
- NPFF/NPVF activates NPFFR2/102929870 [NPFFR1].
- PRLH activates PRLHR group (PRLHR, 102940094 [PRLHR], 102932169 [PRLHR], 102930758 [PRLHR]).
- PMCH activates MCHR1 group (MCHR1, MCHR2, 102944872 [MCHR1], 102945178 [MCHR1], 102941422 [MCHR1]).
- GNRH1/102933975 [GNRH] activates 102943021 [GNRHR]/102939355 [GNRHR]/102945967 [GNRHR].
- TRH activates TRHR/102945898 [TRHR]/102937338 [TRHR].
- 119564558 [GIP] activates GIPR.
- GCG/114021857 [GCG] activates GCGR/102929817 [GCGR].
- GCG/114021857 [GCG] activates GLP1R/GLP2R.
- ATP/UTP/ADP activates P2RX1 group (P2RX1, P2RX2, P2RX3, P2RX4, P2RX5, P2RX7).
- L-Glutamate activates GRIA1 group (GRIA1, GRIA2, GRIA3, GRIA4, GRIK1, GRIK2, GRIK3, GRIK4, GRIK5, GRID1, GRID2, GRIN1, GRIN2A, GRIN2B, GRIN2C, GRIN2D, GRIN3A, GRIN3B).
- L-Aspartate activates GRIA1 group.
- L-Cysteate activates GRIA1 group.
- L-Homocysteic acid activates GRIA1 group.
- APELA activates APLNR/119563756 [APLNR].
- AGT activates AGTR1/AGTR2.
- APLN activates APLNR/119563756 [APLNR].
- NPY/102934029 [PYY] activates NPY1R group (NPY1R, NPY2R, NPY5R, GPR83, 102937538 [NPY2R], 102944865 [NPY4R], 102936461 [NPY4R], 102945835 [NPY6R], 102945953 [GPR83], 102946178 [GPR83]).
- NPW/NPB activates NPBWR1/NPBWR2.
- NPS activates NPSR1.
- FSHB/CGA activates FSHR.
- TSHB/CGA activates TSHR.
- GPHA2/GPHB5 activates TSHR.
- Melatonin activates GPR50 group (GPR50, MTNR1A, MTNR1B, 102946668 [MTNR1A]).
- 1-Acyl-sn-glycerol 3-phosphate activates LPAR4 group (LPAR4, LPAR1, LPAR2, LPAR3).
- PTH activates PTH1R/PTH2R/102935087 [PTH1R].
- ADCYAP1 activates ADCYAP1R1.
- Glycine activates GLRA1 group (GLRA1, GLRA2, GLRA3, GLRB).
- beta-Alanine activates GLRA1 group.
- Taurine activates GLRA1 group.
- N-Arachidonyldopamine activates 102933871 [TRPV1].
- NMB/GRP activates NMBR/GRPR/BRS3.
- KNG1 activates BDKRB2.
- 102933485 [C3]/102939244 [C3]/102941775 [C3] activates 102934239 [C3AR1]/102934462 [C3AR1].
- Bombesin activates NMBR/GRPR/BRS3.
- NTS activates NTSR1.
- POMC group (POMC, PENK, PDYN, PNOC) activates OPRD1 group (OPRD1, OPRK1, OPRM1, OPRL1).
- QRFP activates QRFPR/102947610 [QRFPR].
- Morphine activates OPRD1 group.
- Endomorphin-1/Endomorphin-2 activates OPRD1 group.
- Prostaglandin D2 activates PTGDR.
- Prostaglandin E2 activates PTGER1 group (PTGER1, PTGER2, PTGER3, PTGER4).
- Sphingosine 1-phosphate/Sphinganine 1-phosphate activates S1PR1 group (S1PR1, S1PR3, S1PR2, S1PR4, S1PR5).
- Leukotriene B4 activates 119563714 [LTB4R1]/122461303 [LTB4R1]/102947618 [LTB4R2].
- VIP activates VIPR2 group (VIPR2, 102938057 [VIPR1], 102936412 [VIPR1], 102936837 [VIPR1]).
- N-Oleoyldopamine activates 102933871 [TRPV1].
- Anandamide activates 102933871 [TRPV1].
- Porphyrin activates TSPO/TSPO2.
- Palmitoylethanolamide activates 102933871 [TRPV1].
- C5 activates C5AR1/102933214 [C5AR1].
- CCK activates CCKAR/CCKBR.
- 102933747 [OXT] activates OXTR.
- SST/102948321 [CORT] activates SSTR1 group (SSTR1, SSTR2, SSTR3, SSTR4, SSTR5).
- Prostaglandin F2alpha activates PTGFR.
- Prostaglandin I2 activates PTGIR.
- Thromboxane A2 activates TBXA2R.
- RLN3/INSL5/114020782 [RLN3] activates RXFP1 group (RXFP1, RXFP2, RXFP3, RXFP4, 102947088 [RXFP2], 102941370 [RXFP3]).
- L-Glutamate/L-Aspartate/L-Cysteate activates GRM1 group (GRM1, GRM2, GRM3, GRM4, GRM5, GRM6, GRM7, GRM8).
- 102937830 [GH] activates GHR.
- Cortisol activates NR3C1.
- Triiodothyronine/Thyroxine activates THRA/THRB.
- EDN1/EDN2/EDN3 activates EDNRA/EDNRB/102941213 [EDNRB].
- GAL/119564850 [GAL] activates GALR1 group (GALR1, GALR2, GALR3, 102942943 [GALR1], 102945093 [GALR2]).
- SPX/122466174 [SPX] activates GALR1 group.
- TAC1/102934704 [TAC4] activates 102929631 [TACR1].
- TAC1 activates TACR2.
- TAC3 activates TACR3.
- Adenosine activates ADORA1 group (ADORA1, ADORA2A, ADORA2B, ADORA3, 119564248 [ADORA2A]).
- ATP/UTP/ADP activates P2RY2 group (P2RY2, P2RY1, P2RY4, P2RY6, LPAR6, LPAR4, GPR35, P2RY14, P2RY8, P2RY13, 122463123 [P2RY2], 102937071 [P2RY1], 122466260 [P2RY1], 102945962 [P2RY4], 102932175 [LPAR6], 102931284 [P2RY10], 102931509 [P2RY10], 102940632 [CXCR8], 102941295 [CXCR8], 102941417 [P2RY8]).
- Leukotriene C4/Leukotriene D4/Leukotriene E4 activates CYSLTR1/114020352 [CYSLTR2]/119565709 [CYSLTR2].
- 4-Aminobutanoate activates GABBR1/GABBR2/GPR156.
- LEP activates LEPR.
- PRL/102944759 [PRL] activates PRLR.
- Progesterone activates PGRMC2/PGRMC1.
- Progesterone activates PAQR6/PAQR9.
- Progesterone activates the complex of PGRMC2/PGRMC1 + TMEM97.

Genes:
- CHRM1 (102939400): muscarinic acetylcholine receptor M1 [K04129]
- CHRM2 (102940353): muscarinic acetylcholine receptor M2 [K04130]
- CHRM3 (102932506): muscarinic acetylcholine receptor M3 isoform X2 [K04131]
- CHRM4 (102939163): muscarinic acetylcholine receptor M4 isoform X1 [K04132]
- CHRM5 (102942482): muscarinic acetylcholine receptor M5 [K04133]
- ADRA1A (102933280): alpha-1A adrenergic receptor [K04135]
- ADRA1B (102933636): alpha-1B adrenergic receptor [K04136]
- ADRA1D (102935029): alpha-1D adrenergic receptor [K04137]
- ADRA2A (102938232): alpha-2A adrenergic receptor [K04138]
- ADRA2B (102947396): alpha-2B adrenergic receptor [K04139]
- ADRA2C (102937639): alpha-2C adrenergic receptor [K04140]
- ADRB1 (102930847): LOW QUALITY PROTEIN: beta-1 adrenergic receptor [K04141]
- ADRB2 (102947159): beta-2 adrenergic receptor [K04142]
- ADRB3 (102930093): beta-3 adrenergic receptor [K04143]
- DRD1 (102937087): D(1A) dopamine receptor [K04144]
- DRD2 (102945726): D(2) dopamine receptor [K04145]
- DRD3 (102938985): D(3) dopamine receptor [K04146]
- DRD4 (102929688): D(4) dopamine receptor isoform X1 [K04147]
- DRD5 (102932746): D(1B) dopamine receptor [K05840]
- 102945580: D(1) dopamine receptor [K05840]
- HRH1 (122461318): histamine H1 receptor [K04149]
- HRH2 (102933665): histamine H2 receptor isoform X1 [K04150]
- 114021666: LOW QUALITY PROTEIN: histamine H2 receptor [K04150]
- HRH4 (102938968): histamine H4 receptor [K04151]
- HRH3 (102939287): histamine H3 receptor [K04151]
- 102942673: histamine H3 receptor [K04151]
- HTR1E (102931131): 5-hydroxytryptamine receptor 1E [K04153]
- HTR1A (102946157): 5-hydroxytryptamine receptor 1A [K04153]
- HTR1B (102943922): 5-hydroxytryptamine receptor 1B [K04153]
- HTR1F (102932881): 5-hydroxytryptamine receptor 1F [K04153]
- HTR1D (102936376): 5-hydroxytryptamine receptor 1D [K04153]
- HTR2C (102941475): 5-hydroxytryptamine receptor 2C isoform X1 [K04157]
- HTR2B (102931448): 5-hydroxytryptamine receptor 2B [K04157]
- HTR2A (102929763): 5-hydroxytryptamine receptor 2A [K04157]
- HTR4 (102938459): 5-hydroxytryptamine receptor 4 [K04160]
- HTR5A (102940157): 5-hydroxytryptamine receptor 5A [K04161]
- 114021138: 5-hydroxytryptamine receptor 5B-like isoform X1 [K04161]
- HTR6 (102937981): 5-hydroxytryptamine receptor 6 [K04162]
- 102932460: 5-hydroxytryptamine receptor 7 [K04163]
- HTR7 (102938148): 5-hydroxytryptamine receptor 7 isoform X3 [K04163]
- 102941723: trace amine-associated receptor 4-like [K05051]
- 102941956: trace amine-associated receptor 1 [K05051]
- 102943203: trace amine-associated receptor 7a-like [K05051]
- 102943425: trace amine-associated receptor 9-like [K05051]
- 102943642: trace amine-associated receptor 7a-like [K05051]
- 102943863: trace amine-associated receptor 9-like [K05051]
- 102944080: trace amine-associated receptor 9 [K05051]
- TAAR5 (102944524): trace amine-associated receptor 5 [K05051]
- 102944752: trace amine-associated receptor 4-like [K05051]
- 102944972: trace amine-associated receptor 4-like [K05051]
- 102945190: trace amine-associated receptor 2 [K05051]
- 102945419: trace amine-associated receptor 2-like [K05051]
- AGT (102945682): angiotensinogen [K09821]
- AGTR1 (102942297): type-1 angiotensin II receptor [K04166]
- AGTR2 (102935059): type-2 angiotensin II receptor [K04167]
- APLN (102939448): apelin [K05225]
- APELA (114021144): apelin receptor early endogenous ligand [K25355]
- APLNR (102931941): apelin receptor [K04174]
- 119563756: apelin receptor B-like [K04174]
- NMB (119567228): neuromedin-B [K05223]
- GRP (102935854): gastrin-releasing peptide isoform X1 [K05224]
- NMBR (102938457): neuromedin-B receptor [K04168]
- GRPR (102945141): gastrin-releasing peptide receptor [K04169]
- BRS3 (102944698): bombesin receptor subtype-3 [K04170]
- KNG1 (102931876): kininogen-1 [K03898]
- BDKRB2 (102939873): B2 bradykinin receptor [K03916]
- 102933485: venom factor [K03990]
- 102939244: complement C3 [K03990]
- 102941775: complement C3 [K03990]
- 102934239: C3a anaphylatoxin chemotactic receptor [K04009]
- 102934462: C3a anaphylatoxin chemotactic receptor [K04009]
- C5 (102929466): complement C5 isoform X5 [K03994]
- 102933214: C5a anaphylatoxin chemotactic receptor 1 isoform X2 [K04010]
- C5AR1 (102933448): C5a anaphylatoxin chemotactic receptor 1 isoform X1 [K04010]
- CCK (102939088): cholecystokinin isoform X1 [K05226]
- CCKAR (102943112): cholecystokinin receptor type A [K04194]
- CCKBR (119565113): gastrin/cholecystokinin type B receptor [K04195]
- EDN1 (102930019): endothelin-1 isoform X1 [K16366]
- EDN2 (102937975): endothelin-2 [K16367]
- EDN3 (119563647): endothelin-3 [K05227]
- EDNRA (102933403): endothelin-1 receptor [K04197]
- 102941213: endothelin receptor type B [K04198]
- EDNRB (102942664): endothelin receptor type B [K04198]
- GAL (102944369): galanin peptides [K05244]
- 119564850: galanin peptides [K05244]
- 122466174: spexin-like [K25694]
- SPX (102940705): spexin isoform X1 [K25694]
- 102942943: galanin receptor type 1 [K04230]
- GALR1 (102936935): galanin receptor type 1 isoform X1 [K04230]
- 102945093: galanin receptor 2b [K04231]
- GALR2 (102935942): galanin receptor type 2 [K04231]
- GALR3 (102934288): galanin receptor type 3 [K04232]
- GHRL (102935589): appetite-regulating hormone isoform X1 [K05254]
- GHSR (102946258): growth hormone secretagogue receptor type 1 [K04284]
- 102931963: growth hormone secretagogue receptor type 1 [K04284]
- KISS1 (102946250): metastasis-suppressor KiSS-1 [K23140]
- 102946740: G-protein coupled receptor 54 isoform X1 [K08374]
- KISS1R (102930611): kiSS-1 receptor [K08374]
- POMC (102942257): pro-opiomelanocortin [K05228]
- MC2R (102931474): adrenocorticotropic hormone receptor [K04200]
- MC3R (102931681): melanocortin receptor 3 [K04201]
- MC4R (102933129): melanocortin receptor 4 [K04202]
- MC5R (102931027): melanocortin receptor 5 [K04203]
- MLN (102938489): promotilin isoform X2 [K05265]
- MLNR (102934971): motilin receptor [K05266]
- NMS (102939814): neuromedin-S [K25690]
- NMUR1 (102935272): neuromedin-U receptor 1 [K05052]
- NMUR2 (102942872): neuromedin-U receptor 2 [K05053]
- NPFF (119564321): pro-FMRFamide-related neuropeptide FF [K05247]
- NPVF (102936543): pro-FMRFamide-related neuropeptide VF [K25692]
- 102929870: neuropeptide FF receptor 1 [K04240]
- NPFFR2 (102934648): neuropeptide FF receptor 2 [K08375]
- NPS (114018801): neuropeptide S [K25691]
- NPSR1 (102935468): neuropeptide S receptor [K08376]
- NPY (102941608): pro-neuropeptide Y [K05232]
- 102934029: peptide YY isoform X3 [K05233]
- NPY1R (102942207): neuropeptide Y receptor type 1 [K04204]
- NPY2R (102945081): neuropeptide Y receptor type 2 [K04205]
- 102937538: neuropeptide Y receptor type 2 [K04205]
- 102944865: neuropeptide Y receptor type 4-2 [K04206]
- 102936461: neuropeptide Y receptor type 4-2 [K04206]
- NPY5R (102942425): neuropeptide Y receptor type 5 isoform X2 [K04207]
- 102945835: neuropeptide Y receptor type 6-like [K04208]
- GPR83 (102942670): probable G-protein coupled receptor 83 [K04210]
- 102945953: probable G-protein coupled receptor 83 [K04210]
- 102946178: probable G-protein coupled receptor 83 [K04210]
- NPW (102945776): neuropeptide W isoform X1 [K23141]
- NPB (114020299): neuropeptide B [K05267]
- NPBWR1 (102936966): neuropeptides B/W receptor type 1 [K05268]
- NPBWR2 (102937230): neuropeptides B/W receptor type 2 [K08377]
- NTS (102941964): neurotensin/neuromedin N [K05235]
- NTSR1 (102936430): neurotensin receptor type 1 [K04211]
- PENK (102933698): proenkephalin-A isoform X1 [K18832]
- PDYN (102945880): LOW QUALITY PROTEIN: proenkephalin-B [K15840]
- PNOC (102941126): prepronociceptin [K25696]
- OPRD1 (102935911): delta-type opioid receptor [K04213]
- OPRK1 (102934491): kappa-type opioid receptor [K04214]
- OPRM1 (102938614): mu-type opioid receptor [K04215]
- OPRL1 (102937458): nociceptin receptor [K04216]
- QRFP (102938979): orexigenic neuropeptide QRFP [K25693]
- QRFPR (102946762): pyroglutamylated RF-amide peptide receptor [K08378]
- 102947610: pyroglutamylated RF-amide peptide receptor [K08378]
- HCRTR2 (102935131): orexin receptor type 2 isoform X2 [K04239]
- 102933747: neurophysin 1 [K05243]
- OXTR (102937503): oxytocin receptor [K04229]
- SST (102933708): somatostatin [K05237]
- 102948321: somatostatin-2-like [K05238]
- SSTR1 (102946938): somatostatin receptor type 1 [K04217]
- SSTR2 (102942068): somatostatin receptor type 2 [K04218]
- SSTR3 (102943718): somatostatin receptor type 3 [K04219]
- SSTR4 (102936527): somatostatin receptor type 4 [K04220]
- SSTR5 (102940956): somatostatin receptor type 5 [K04221]
- TAC1 (102947092): protachykinin-1 isoform X1 [K05239]
- 102934704: uncharacterized protein LOC102934704 [K05241]
- 102929631: LOW QUALITY PROTEIN: substance-P receptor [K04222]
- TACR2 (119566839): LOW QUALITY PROTEIN: substance-K receptor [K04223]
- TAC3 (102943216): tachykinin-3 [K05240]
- TACR3 (102944659): neuromedin-K receptor [K04224]
- UTS2 (102931158): urotensin-2 [K05248]
- UTS2B (102941094): urotensin-2B [K24267]
- 102933692: urotensin-2 receptor [K04241]
- UTS2R (102933921): urotensin-2 receptor [K04241]
- 102942841: LOW QUALITY PROTEIN: urotensin-2 receptor-like [K04241]
- 102933516: vasotocin-neurophysin VT [K05242]
- AVPR1A (102940322): vasopressin V1a receptor [K04226]
- AVPR1B (102943796): vasopressin V1b receptor [K04227]
- 102931054: arg8-vasotocin receptor [K04228]
- F2 (102937607): prothrombin isoform X1 [K01313; EC 3.4.21.5]
- 102946952: duodenase-1 [K01319; EC 3.4.21.20]
- 102932252: mast cell protease 1A [K01319; EC 3.4.21.20]
- 102935119: mast cell protease 1A isoform X1 [K01319; EC 3.4.21.20]
- 102936749: granzyme B isoform X2 [K01319; EC 3.4.21.20]
- 102938128: cathepsin G [K01319; EC 3.4.21.20]
- GZMA (102931660): granzyme A [K01352; EC 3.4.21.78]
- PLG (102936450): plasminogen [K01315; EC 3.4.21.7]
- 102938872: anionic trypsin isoform X1 [K01312; EC 3.4.21.4]
- 102941070: trypsin I-P1 [K01312; EC 3.4.21.4]
- 102939319: trypsin-3 [K01312; EC 3.4.21.4]
- 102946884: trypsin-3 [K01312; EC 3.4.21.4]
- 102933533: anionic trypsin-1 [K01312; EC 3.4.21.4]
- 102946432: kallikrein-15 [K01312; EC 3.4.21.4]
- 122463746: cationic trypsin-like [K01312; EC 3.4.21.4]
- F2R (102932450): proteinase-activated receptor 1 [K03914]
- F2RL1 (102932670): proteinase-activated receptor 2 [K04234]
- F2RL2 (102930149): proteinase-activated receptor 3 [K04235]
- F2RL3 (102934302): proteinase-activated receptor 4 [K04236]
- PRLH (102942778): prolactin-releasing peptide [K05269]
- 102940094: prolactin-releasing peptide receptor [K04314]
- 102932169: prolactin-releasing peptide receptor [K04314]
- 102930758: prolactin-releasing peptide receptor [K04314]
- PRLHR (102944314): LOW QUALITY PROTEIN: prolactin-releasing peptide receptor [K04314]
- PMCH (102932704): pro-MCH isoform X1 [K05229]
- 102944872: melanin-concentrating hormone receptor 1 [K04320]
- MCHR1 (102943095): LOW QUALITY PROTEIN: melanin-concentrating hormone receptor 1 [K04320]
- 102945178: melanin-concentrating hormone receptor 1 [K04320]
- 102941422: melanin-concentrating hormone receptor 1 [K04320]
- MCHR2 (114020992): melanin-concentrating hormone receptor 2 [K05054]
- FSHB (102941290): follitropin subunit beta isoform X2 [K05250]
- CGA (102931360): glycoprotein hormones alpha chain [K08522]
- FSHR (102942688): follicle-stimulating hormone receptor [K04247]
- TSHB (102944542): thyrotropin subunit beta [K05251]
- GPHA2 (102943742): glycoprotein hormone alpha-2 [K25483]
- GPHB5 (102944858): glycoprotein hormone beta-5 [K25484]
- TSHR (102935714): thyrotropin receptor [K04249]
- PTGDR (119566485): prostaglandin D2 receptor [K04332]
- PTGER1 (102930014): prostaglandin E2 receptor EP1 subtype isoform X2 [K04258]
- PTGER2 (102934214): prostaglandin E2 receptor EP2 subtype [K04259]
- PTGER3 (102936667): prostaglandin E2 receptor EP3 subtype [K04260]
- PTGER4 (102944630): prostaglandin E2 receptor EP4 subtype [K04261]
- PTGFR (102942098): prostaglandin F2-alpha receptor [K04262]
- PTGIR (102945584): prostacyclin receptor [K04263]
- TBXA2R (102935339): thromboxane A2 receptor [K04264]
- ADORA1 (102932493): adenosine receptor A1 [K04265]
- ADORA2A (102930580): adenosine receptor A2a [K04266]
- 119564248: adenosine receptor A1-like [K04266]
- ADORA2B (102936804): adenosine receptor A2b [K04267]
- ADORA3 (102935972): adenosine receptor A3 [K04268]
- P2RY2 (102936955): P2Y purinoceptor 2 isoform X1 [K04269]
- 122463123: P2Y purinoceptor 2-like [K04269]
- 102937071: P2Y purinoceptor 1-like [K04270]
- P2RY1 (102943543): P2Y purinoceptor 1 [K04270]
- 122466260: P2Y purinoceptor 1-like [K04270]
- P2RY4 (102932859): P2Y purinoceptor 4 [K04271]
- 102945962: P2Y purinoceptor 3 [K04271]
- P2RY6 (102937187): P2Y purinoceptor 6 [K04272]
- 102932175: lysophosphatidic acid receptor 6 [K04273]
- LPAR6 (102933729): lysophosphatidic acid receptor 6 [K04273]
- 102931284: putative P2Y purinoceptor 10 [K04274]
- 102931509: putative P2Y purinoceptor 10 isoform X3 [K04274]
- P2RY14 (102944735): P2Y purinoceptor 14 [K04299]
- 102941417: P2Y purinoceptor 8 [K08386]
- P2RY8 (114020275): P2Y purinoceptor 8 [K08386]
- P2RY13 (102944954): P2Y purinoceptor 13 [K08388]
- 102940632: G-protein coupled receptor 35 [K04276]
- GPR35 (102941528): G-protein coupled receptor 35 [K04276]
- 102941295: G-protein coupled receptor 35-like [K04276]
- CNR1 (102935826): cannabinoid receptor 1 [K04277]
- CNR2 (102933904): cannabinoid receptor 2 [K04278]
- PTAFR (102932312): platelet-activating factor receptor [K04279]
- 102933975: gonadotropin-releasing hormone [K05252]
- GNRH1 (102932606): progonadoliberin-1 [K05252]
- 102943021: gonadotropin-releasing hormone II receptor [K04280]
- 102939355: gonadotropin-releasing hormone II receptor [K04280]
- 102945967: gonadotropin-releasing hormone II receptor [K04280]
- TRH (102937869): thyrotropin releasing hormone [K05253]
- 102945898: thyrotropin-releasing hormone receptor-like isoform X2 [K04282]
- 102937338: thyrotropin-releasing hormone receptor [K04282]
- TRHR (102940976): thyrotropin-releasing hormone receptor [K04282]
- 102946668: melatonin receptor type 1A [K04285]
- GPR50 (102939727): melatonin-related receptor [K04285]
- MTNR1A (102946412): melatonin receptor type 1A [K04285]
- MTNR1B (102947942): melatonin receptor type 1B [K04286]
- LPAR1 (102935396): lysophosphatidic acid receptor 1 isoform X1 [K04289]
- LPAR2 (102942984): lysophosphatidic acid receptor 2 isoform X3 [K04291]
- LPAR3 (102944638): lysophosphatidic acid receptor 3 [K04294]
- LPAR4 (102946452): lysophosphatidic acid receptor 4 [K04275]
- S1PR1 (102933118): sphingosine 1-phosphate receptor 1 [K04288]
- S1PR2 (102946279): sphingosine 1-phosphate receptor 2 [K04292]
- S1PR3 (102943769): sphingosine 1-phosphate receptor 3 [K04290]
- S1PR4 (102935346): sphingosine 1-phosphate receptor 4 [K04293]
- S1PR5 (102940286): sphingosine 1-phosphate receptor 5 [K04295]
- 119563714: leukotriene B4 receptor 1-like [K04296]
- 122461303: leukotriene B4 receptor 1-like [K04296]
- 102947618: leukotriene B4 receptor 2 [K04297]
- 114020782: relaxin-3 [K22000]
- RLN3 (102941803): relaxin-3 [K22000]
- INSL5 (102934639): insulin-like peptide INSL5 isoform X1 [K22001]
- RXFP1 (102945988): relaxin receptor 1 isoform X1 [K04306]
- RXFP2 (102947724): LOW QUALITY PROTEIN: relaxin receptor 2 [K04307]
- 102947088: relaxin receptor 1 [K04307]
- RXFP3 (102931112): relaxin-3 receptor 1 [K08397]
- 102941370: relaxin-3 receptor 1 [K08397]
- RXFP4 (102935247): relaxin-3 receptor 2 [K08398]
- CYSLTR1 (102946680): cysteinyl leukotriene receptor 1 [K04322]
- 114020352: cysteinyl leukotriene receptor 2 isoform X1 [K04323]
- 119565709: cysteinyl leukotriene receptor 2 isoform X1 [K04323]
- CALCB (102937863): calcitonin gene-related peptide 2 isoform X2 [K12332]
- ADM (102929310): pro-adrenomedullin [K12333]
- ADM2 (102948222): protein ADM2 [K25343]
- IAPP (102942869): islet amyloid polypeptide [K08039]
- CALCR (102946233): calcitonin receptor [K04576]
- CALCRL (102939165): calcitonin gene-related peptide type 1 receptor [K04577]
- 114020118: corticoliberin [K05256]
- CRH (119565494): corticoliberin [K05256]
- UCN3 (102932278): urocortin-3 [K05257]
- 102947829: corticotropin-releasing factor receptor 1 [K04578]
- CRHR2 (102933353): corticotropin-releasing factor receptor 2 isoform X2 [K04579]
- 119564558: pro-glucagon-like [K05258]
- GIPR (102931049): gastric inhibitory polypeptide receptor [K04580]
- GCG (102943761): pro-glucagon isoform X1 [K05259]
- 114021857: exendin-3-like [K05259]
- GCGR (102931245): glucagon receptor isoform X1 [K04583]
- 102929817: glucagon receptor [K04583]
- GLP1R (102941675): glucagon-like peptide 1 receptor [K04581]
- GLP2R (102946510): glucagon-like peptide 2 receptor [K04582]
- GHRHR (102934577): growth hormone-releasing hormone receptor isoform X3 [K04584]
- PTH (102931003): parathyroid hormone [K05261]
- PTH1R (102941780): parathyroid hormone/parathyroid hormone-related peptide receptor isoform X1 [K04585]
- 102935087: parathyroid hormone/parathyroid hormone-related peptide receptor [K04585]
- PTH2R (102944190): parathyroid hormone 2 receptor isoform X1 [K04586]
- ADCYAP1 (102936594): pituitary adenylate cyclase-activating polypeptide isoform X2 [K05262]
- ADCYAP1R1 (102934796): pituitary adenylate cyclase-activating polypeptide type I receptor isoform X5 [K04587]
- SCTR (102930330): secretin receptor [K04588]
- VIP (102937114): VIP peptides isoform X1 [K05264]
- 102938057: vasoactive intestinal polypeptide receptor 1 [K04589]
- 102936412: vasoactive intestinal polypeptide receptor [K04589]
- 102936837: vasoactive intestinal polypeptide receptor 1 [K04589]
- VIPR2 (102938449): vasoactive intestinal polypeptide receptor 2 [K04590]
- GRM1 (102932638): metabotropic glutamate receptor 1 isoform X1 [K04603]
- GRM2 (102939137): metabotropic glutamate receptor 2 [K04605]
- GRM3 (102935313): metabotropic glutamate receptor 3 [K04606]
- GRM4 (102938268): metabotropic glutamate receptor 4 isoform X1 [K04607]
- GRM5 (102935827): metabotropic glutamate receptor 5 isoform X1 [K04604]
- GRM6 (102936161): metabotropic glutamate receptor 6 [K04608]
- GRM7 (102938629): metabotropic glutamate receptor 7 isoform X2 [K04609]
- GRM8 (102937256): metabotropic glutamate receptor 8 [K04610]
- GABBR1 (102947677): gamma-aminobutyric acid type B receptor subunit 1 isoform X1 [K04615]
- GABBR2 (102934115): gamma-aminobutyric acid type B receptor subunit 2 isoform X1 [K04615]
- GPR156 (102935384): probable G-protein coupled receptor 156 isoform X1 [K04617]
- PAQR6 (102947247): membrane progestin receptor delta isoform X1 [K26169]
- PAQR9 (102929663): membrane progestin receptor epsilon [K26170]
- GRIN1 (102936758): glutamate receptor ionotropic, NMDA 1 isoform X1 [K05208]
- GRIN2A (102936101): glutamate receptor ionotropic, NMDA 2A isoform X1 [K05209]
- GRIN2B (102940243): glutamate receptor ionotropic, NMDA 2B [K05210]
- GRIN2C (102939529): glutamate receptor ionotropic, NMDA 2C isoform X1 [K05211]
- GRIN2D (102931194): glutamate receptor ionotropic, NMDA 2D [K05212]
- GRIN3A (102941123): glutamate receptor ionotropic, NMDA 3A [K05213]
- GRIN3B (102929952): glutamate receptor ionotropic, NMDA 3B isoform X1 [K05214]
- GABRA2 (102937605): gamma-aminobutyric acid receptor subunit alpha-2 isoform X1 [K05175]
- GABRA4 (102938059): gamma-aminobutyric acid receptor subunit alpha-4 isoform X1 [K05175]
- GABRA6 (102946594): gamma-aminobutyric acid receptor subunit alpha-6 isoform X1 [K05175]
- GABRA1 (102946821): gamma-aminobutyric acid receptor subunit alpha-1 [K05175]
- GABRA3 (102929553): gamma-aminobutyric acid receptor subunit alpha-3 isoform X2 [K05175]
- GABRA5 (102933960): gamma-aminobutyric acid receptor subunit alpha-5 [K05175]
- GABRB1 (102936617): gamma-aminobutyric acid receptor subunit beta-1 [K05181]
- GABRB2 (102945759): gamma-aminobutyric acid receptor subunit beta-2 isoform X2 [K05181]
- GABRB3 (102934191): gamma-aminobutyric acid receptor subunit beta-3 isoform X1 [K05181]
- GABRD (102936997): gamma-aminobutyric acid receptor subunit delta [K05184]
- 102938270: gamma-aminobutyric acid receptor subunit gamma-4 isoform X1 [K05185]
- GABRG1 (102937379): gamma-aminobutyric acid receptor subunit gamma-1 isoform X1 [K05186]
- GABRG2 (102947055): gamma-aminobutyric acid receptor subunit gamma-2 isoform X1 [K05186]
- GABRG3 (102934415): gamma-aminobutyric acid receptor subunit gamma-3 isoform X1 [K05186]
- GABRP (102934150): gamma-aminobutyric acid receptor subunit pi [K05189]
- 102947945: gamma-aminobutyric acid receptor subunit pi [K05189]
- GABRR3 (102948193): gamma-aminobutyric acid receptor subunit rho-3 [K05190]
- GABRR2 (102934855): gamma-aminobutyric acid receptor subunit rho-2 isoform X1 [K05190]
- GABRR1 (102935091): gamma-aminobutyric acid receptor subunit rho-1 isoform X1 [K05190]
- GABRQ (102929776): gamma-aminobutyric acid receptor subunit theta [K05192]
- LYPD6 (102944160): ly6/PLAUR domain-containing protein 6 [K25367]
- LYPD6B (102945645): ly6/PLAUR domain-containing protein 6B [K25368]
- CHRNA1 (102939574): acetylcholine receptor subunit alpha [K04803]
- CHRNA2 (102942859): neuronal acetylcholine receptor subunit alpha-2 [K04804]
- CHRNA3 (102930381): neuronal acetylcholine receptor subunit alpha-3 [K04805]
- CHRNA4 (102943275): neuronal acetylcholine receptor subunit alpha-4 isoform X1 [K04806]
- CHRNA5 (102930163): neuronal acetylcholine receptor subunit alpha-5 isoform X2 [K04807]
- CHRNA6 (102940966): neuronal acetylcholine receptor subunit alpha-6 [K04808]
- 102942875: neuronal acetylcholine receptor subunit alpha-7 isoform X1 [K04809]
- CHRNA7 (102945251): CHRNA7-FAM7A fusion protein [K04809]
- CHRNA9 (102937896): neuronal acetylcholine receptor subunit alpha-9 isoform X1 [K04810]
- CHRNA10 (102938651): neuronal acetylcholine receptor subunit alpha-10 [K04811]
- CHRNB1 (102942129): acetylcholine receptor subunit beta [K04812]
- CHRNB2 (102930008): neuronal acetylcholine receptor subunit beta-2 [K04813]
- CHRNB3 (102940309): neuronal acetylcholine receptor subunit beta-3 [K04814]
- CHRNB4 (102930737): neuronal acetylcholine receptor subunit beta-4 [K04815]
- CHRND (114021462): acetylcholine receptor subunit delta [K04816]
- CHRNE (102943098): acetylcholine receptor subunit epsilon [K04817]
- CHRNG (119567073): acetylcholine receptor subunit gamma [K04818]
- P2RX1 (102946676): P2X purinoceptor 1 isoform X1 [K05215]
- P2RX2 (102936772): P2X purinoceptor 2 [K05216]
- P2RX3 (102931043): P2X purinoceptor 3 isoform X1 [K05217]
- P2RX4 (102931602): P2X purinoceptor 4 [K05218]
- P2RX5 (102934766): P2X purinoceptor 5 isoform X1 [K05219]
- P2RX7 (102932507): P2X purinoceptor 7 isoform X1 [K05220]
- GRIA1 (102944741): glutamate receptor 1 isoform X1 [K05197]
- GRIA2 (102939547): glutamate receptor 2 isoform X1 [K05198]
- GRIA3 (102939513): glutamate receptor 3 isoform X2 [K05199]
- GRIA4 (102931079): glutamate receptor 4 isoform X4 [K05200]
- GRIK1 (102935274): glutamate receptor ionotropic, kainate 1 isoform X1 [K05201]
- GRIK2 (102939784): glutamate receptor ionotropic, kainate 2 isoform X2 [K05202]
- GRIK3 (102938477): glutamate receptor ionotropic, kainate 3 isoform X1 [K05203]
- GRIK4 (102930734): glutamate receptor ionotropic, kainate 4 isoform X1 [K05204]
- GRIK5 (119564191): glutamate receptor ionotropic, kainate 5 isoform X1 [K05205]
- GRID1 (102934316): glutamate receptor ionotropic, delta-1 isoform X1 [K05206]
- GRID2 (102932613): glutamate receptor ionotropic, delta-2 [K05207]
- GLRA1 (102947340): glycine receptor subunit alpha-1 [K05193]
- GLRA2 (102940416): glycine receptor subunit alpha-2 isoform X1 [K05194]
- GLRA3 (102942768): glycine receptor subunit alpha-3 isoform X1 [K05195]
- GLRB (102939327): glycine receptor subunit beta isoform X1 [K05196]
- 102933871: transient receptor potential cation channel subfamily V member 1 [K05222]
- TSPO (102936497): translocator protein [K05770]
- TSPO2 (102939587): translocator protein 2 [K05770, K28974]
- NR3C1 (102931392): glucocorticoid receptor [K05771]
- 102937830: somatotropin [K05438]
- GHR (102936927): growth hormone receptor isoform X2 [K05080]
- THRA (102948277): thyroid hormone receptor alpha isoform X2 [K05547]
- THRB (102931339): thyroid hormone receptor beta isoform X1 [K08362]
- LEP (102932266): leptin [K05424]
- LEPR (102945650): leptin receptor isoform X2 [K05062]
- PRL (102931458): prolactin [K05439]
- 102944759: prolactin [K05439]
- PRLR (102931167): prolactin receptor isoform X1 [K05081]
- PGRMC2 (102942448): membrane-associated progesterone receptor component 2 [K17278]
- PGRMC1 (102940822): membrane-associated progesterone receptor component 1 [K17278]
- TMEM97 (102946002): sigma intracellular receptor 2 [K26171]

Compounds on the reference map, across all species:
ATP; ADP; UDP; L-Glutamate; Glycine; L-Aspartate; UTP; beta-Alanine; Adenosine; Taurine; 4-Aminobutanoate; Histamine; Tryptamine; Progesterone; Tyramine; L-Cysteate; L-Noradrenaline; Prostaglandin E2; Prostaglandin F2alpha; 1-Acyl-sn-glycerol 3-phosphate; Prostaglandin D2; Cortisol; Serotonin; L-Adrenaline; Sphinganine 1-phosphate; Prostaglandin I2; Morphine; Melatonin; Thyroxine; Acetylcholine; Leukotriene B4; Leukotriene C4; Thromboxane A2; Triiodothyronine; Dopamine; Octopamine; 2-Acetyl-1-alkyl-sn-glycero-3-phosphocholine; Porphyrin; Leukotriene D4; Leukotriene E4; Sphingosine 1-phosphate; Lipoxin A4; Calcitonin; Anandamide; N-Acetylaspartylglutamate; N-Arachidonyldopamine; N-Oleoyldopamine; 2-Arachidonoylglycerol; Endomorphin-1; Endomorphin-2; Bombesin; L-Homocysteic acid; Palmitoylethanolamide

Name of this pathway: Neuroactive ligand-receptor interaction - Chelonia mydas (green sea turtle)
KEGG pathway cmy04080
Class: Environmental Information Processing > Signaling molecules and interaction
